Membrane Metabolism in Blastopirellula marina DSM 3645
Subsystem of EMBL GEMs Blastopirellula marina DSM 3645, a genome-scale metabolic model of Blastopirellula marina DSM 3645. It holds 13 reactions and 2 genes.
The model file names no subsystems; reactions are grouped by the subsystem or pathway that their identifiers have in BiGG, VMH, KEGG or MetaCyc, so a group may be only a fragment of its pathway.

- 3 H+ + (S)-Methylmalonyl-CoA + 2 Nicotinamide adenine dinucleotide phosphate - reduced + Arachidic acid → CO2 + Coenzyme A + H2O + 2 Nicotinamide adenine dinucleotide phosphate + Methyl behenic acid in the cytosol. FASm220, encoded by WP_002649920.1.
- 3 H+ + (S)-Methylmalonyl-CoA + 2 Nicotinamide adenine dinucleotide phosphate - reduced + Methyl behenic acid → CO2 + Coenzyme A + H2O + 2 Nicotinamide adenine dinucleotide phosphate + Dimethyl lignoceric acid in the cytosol. FASm240, encoded by WP_002649920.1.
- 3 H+ + (S)-Methylmalonyl-CoA + 2 Nicotinamide adenine dinucleotide phosphate - reduced + Dimethyl lignoceric acid → CO2 + Coenzyme A + H2O + 2 Nicotinamide adenine dinucleotide phosphate + Tri-methyl hexacosanoate in the cytosol. FASm260, encoded by WP_002649920.1.
- 3 H+ + (S)-Methylmalonyl-CoA + 2 Nicotinamide adenine dinucleotide phosphate - reduced + Tri-methyl hexacosanoate → CO2 + Coenzyme A + H2O + 2 Nicotinamide adenine dinucleotide phosphate + Tetra-methyl octacosanoate in the cytosol. FASm280, encoded by WP_002649920.1.
- 2 H+ + 2 Tetra-methyl octacosanoate + Phthiocerol A → 2 H2O + Phthiocerol dimycocerosate A (Mtb) in the cytosol. PDIMAS, no gene assigned.
- 5 L Glutamyl L alanine → L-Alanine + 5-Oxoproline in the cytosol. GGLUCT2, no gene assigned.
- Acyl carrier protein + Arachidyl coenzyme A ⇌ Coenzyme A + Eicosanoyl-ACP (n-C20:0) in the cytosol. ARACHTA, no gene assigned.
- 14 H+ + 2 Malonyl-CoA + 2 (S)-Methylmalonyl-CoA + 10 Nicotinamide adenine dinucleotide phosphate - reduced + Eicosanoyl-ACP (n-C20:0) → 2 CO2 + 4 Coenzyme A + 5 H2O + 10 Nicotinamide adenine dinucleotide phosphate + Phthiocerol precursor bound ACP in the cytosol. PREPTHS, no gene assigned.
- H2O + Phthiocerol precursor bound ACP → Acyl carrier protein + H+ + Phthiocerol precursor in the cytosol. PREPHACPH, no gene assigned.
- Acyl carrier protein + Phthiocerol precursor bound coenzyme A ⇌ Coenzyme A + Phthiocerol precursor bound ACP in the cytosol. PREPTTA, no gene assigned.
- ATP + Coenzyme A + Phthiocerol precursor → AMP + Diphosphate + Phthiocerol precursor bound coenzyme A in the cytosol. FACOALPREPH, encoded by WP_081444700.1.
- H+ + Phthiocerol precursor → CO2 + Phthiodolone in the cytosol. PHTHDLS, no gene assigned.
- S-Adenosyl-L-methionine + Nicotinamide adenine dinucleotide phosphate - reduced + Phthiodolone → S-Adenosyl-L-homocysteine + Nicotinamide adenine dinucleotide phosphate + Phthiocerol A in the cytosol. PHTHS, no gene assigned.

Genes: WP_081444700.1, WP_002649920.1